Organism: Arabidopsis thaliana
Source: MapMan bin assignment (PLAZA 5.0)

Genes assigned to this bin (2):
- TPK1 (thiamine pyrophosphokinase1)
- TPK2 (thiamine pyrophosphokinase 2)

MapMan bin: Coenzyme metabolism > thiamine pyrophosphate biosynthesis > thiamine diphosphokinase
Identifier: 7.2.3
Parent bin: Coenzyme metabolism > thiamine pyrophosphate biosynthesis
